A KEGG organism pathway
Organism: Candidatus Mycobacterium wuenschmannii (Prokaryotes > Bacteria > Actinomycetota > Mycobacterium)
Projected from a reference pathway through KEGG orthologs, so not all of it need apply to this organism.

## Reactions
Benzoyl phosphate => Benzoate. Benzoyl phosphate + H2O <=> Benzoate + Orthophosphate (R01421, EC 3.6.1.7). Catalysed by acylphosphatase: PT015_01685.
Crotonoyl-CoA => (S)-3-Hydroxybutanoyl-CoA. (S)-3-Hydroxybutanoyl-CoA <=> Crotonoyl-CoA + H2O (R03026, EC 4.2.1.17). Catalysed by enoyl-CoA hydratase: PT015_01000, PT015_04080, PT015_08855, PT015_11950.
Thiobenzamide => Thiobenzamide S-oxide. Thiobenzamide + Oxygen + NADPH + H+ <=> Thiobenzamide S-oxide + NADP+ + H2O (R07836, EC 1.14.13.-). Catalysed by monooxygenase: PT015_17105.
Thiobenzamide S-oxide => Thiobenzamide S,S-dioxide. Thiobenzamide S-oxide + NADPH + H+ + Oxygen <=> Thiobenzamide S,S-dioxide + NADP+ + H2O (R07837, EC 1.14.13.-). Catalysed by monooxygenase: PT015_17105.
Benzamide => Benzoate. Benzamide + H2O <=> Benzoate + Ammonia (R05590, EC 3.5.1.4). Catalysed by amidase: PT015_01885, PT015_07995, PT015_10525.

Name of this pathway: Aminobenzoate degradation - Candidatus Mycobacterium wuenschmannii
KEGG pathway mwu00627
Class: Metabolism > Xenobiotics biodegradation and metabolism
